Peptidoglycan biosynthesis in Phytobacter ursingii
Subsystem of KBase model GCF_001022135.1, a genome-scale metabolic model of Phytobacter ursingii. It holds 7 reactions and 4 genes.
The model file names no subsystems; reactions are grouped by the subsystem or pathway that their identifiers have in BiGG, VMH, KEGG or MetaCyc, so a group may be only a fragment of its pathway.

reaction | equation | compartment | EC | gene rule | PMID
Undecaprenyl-diphosphate phosphohydrolase | H2O + Bactoprenyl diphosphate -> Phosphate + 2 H+ + Undecaprenylphosphate | cytosol | 3.6.1.27 | AB182_RS29110 | -
UDPMurAc(oyl-L-Ala-D-gamma-Glu-L-Lys-D-Ala-D-Ala):undecaprenyl-phosphate phospho-N-acetylmuramoyl-pentapeptide-transferase | Undecaprenylphosphate + UDPMurAc(oyl-L-Ala-D-gamma-Glu-L-Lys-D-Ala-D-Ala) <-> UMP + MurAc(oyl-L-Ala-D-gamma-Glu-L-Lys-D-Ala-D-Ala)-diphospho- undecaprenol | cytosol | 2.7.8.13 | AB182_RS21260 | -
UDP-N-acetylmuramoyl-L-alanyl-gamma-D-glutamyl-meso-2,6-diaminopimeloyl-D-alanyl-D-alanine:undecaprenyl-phosphate phospho-N-acetylmuramoyl-pentapeptide-transferase | Undecaprenylphosphate + UDP-N-acetylmuramoyl-L-alanyl-D-glutamyl-6-carboxy-L-lysyl-D-alanyl- D-alanine <-> UMP + Undecaprenyl-diphospho-N-acetylmuramoyl-L-alanyl-D-glutamyl-meso-2-6-diaminopimeloyl-D-alanyl-D-alanine | cytosol | 2.7.8.13 | AB182_RS21260 | -
UDP-N-acetyl-D-glucosamine:undecaprenyl-diphospho-N-acetylmuramoyl-L-alanyl-gamma-D-glutamyl-meso-2,6-diaminopimeloyl-D-alanyl-D-alanine 4-beta-N-acetylglucosaminlytransferase | UDP-N-acetylglucosamine + Undecaprenyl-diphospho-N-acetylmuramoyl-L-alanyl-D-glutamyl-meso-2-6-diaminopimeloyl-D-alanyl-D-alanine <-> UDP + Undecaprenyl-diphospho-N-acetylmuramoyl--N-acetylglucosamine-L-ala-D-glu-meso-2-6-diaminopimeloyl-D-ala-D-ala | cytosol | 2.4.1.227 | AB182_RS21245 | -
Undecaprenyl-diphospho-N-acetylmuramoyl-(N-acetylglucosamine)- | ATP + NH3 + Undecaprenyl-diphospho-N-acetylmuramoyl--N-acetylglucosamine-L-ala-D-glu-meso-2-6-diaminopimeloyl-D-ala-D-ala -> ADP + Phosphate + H+ + Undecaprenyl-diphospho-N-acetylmuramoyl-(N-acetylglucosamine)-L-alanyl-D-glutaminyl-meso-2,6-diaminopimeloyl-D-alanyl-D-alanine | cytosol | 6.3.1.2 | AB182_RS24965 | -
UDP-N-acetyl-D-glucosamine:N-acetyl-alpha-D-muramyl(oyl-L-Ala-gamma-D-Glu-L-Lys-D-Ala-D-Ala)-diphosphoundecaprenol 4-beta-N-acetylglucosaminlytransferase | UDP-N-acetylglucosamine + MurAc(oyl-L-Ala-D-gamma-Glu-L-Lys-D-Ala-D-Ala)-diphospho- undecaprenol <-> UDP + Undecaprenyl-diphospho-N-acetylmuramoyl-(N-acetylglucosamine)-L-alanyl-gamma-D-glutamyl-L-lysyl-D-alanyl-D-alanine | cytosol | 2.4.1.227 | AB182_RS21245 | -
Undecaprenyl-diphospho-N-acetylmuramoyl-(N-acetylglucosamine)-L-alanyl-gamma-D-glutamyl-L-lysyl-D-alanyl-D-alanine:ammonia ligase (ADP-forming) | ATP + NH3 + Undecaprenyl-diphospho-N-acetylmuramoyl-(N-acetylglucosamine)-L-alanyl-gamma-D-glutamyl-L-lysyl-D-alanyl-D-alanine -> ADP + Phosphate + H+ + Undecaprenyl-diphospho-N-acetylmuramoyl-(N-acetylglucosamine)-L-alanyl-D-isoglutaminyl-L-lysyl-D-alanyl-D-alanine | cytosol | 6.3.5.- | AB182_RS24965 | -